A KEGG organism pathway
Organism: Sander vitreus (walleye) (Eukaryotes > Animals > Fishes > other Teleostei)
Derived from the reference map by orthology, which does not show that the pathway is active here.
Only part of this genome's gene assignments is listed here.

Genes:
pole3 (144520953): DNA polymerase epsilon subunit 3 [K02326; EC 2.7.7.7]
uchl5 (144523084): ubiquitin carboxyl-terminal hydrolase L5 [K05610; EC 3.4.19.12]
144518084: actin beta/gamma 1 [K05692]
actb2 (144530278): actin beta/gamma 1 [K05692]
actb1 (144534374): actin beta/gamma 1 [K05692]
trrap (144536798): transformation/transcription domain-associated protein [K08874]
yy1b (144533203): transcription factor YY [K09201]
yy1a (144534798): transcription factor YY [K09201]
rbbp4 (144529039): histone-binding protein RBBP4 [K10752]
144535182: histone-binding protein RBBP4 [K10752]
144527757: histone acetyltransferase HTATIP [K11304; EC 2.3.1.48]
ep400 (144517926): E1A-binding protein p400 [K11320; EC 5.6.2.-]
smarcb1a (144518655): SWI/SNF-related matrix-associated actin-dependent regulator of chromatin subfamily B member 1 [K11648]
144531180: SWI/SNF-related matrix-associated actin-dependent regulator of chromatin subfamily B member 1 [K11648]
smarcc2 (144516776): SWI/SNF-related matrix-associated actin-dependent regulator of chromatin subfamily C [K11649]
smarcc1a (144519182): SWI/SNF-related matrix-associated actin-dependent regulator of chromatin subfamily C [K11649]
smarcc1b (144529449): SWI/SNF-related matrix-associated actin-dependent regulator of chromatin subfamily C [K11649]
smarcd1 (144517125): SWI/SNF-related matrix-associated actin-dependent regulator of chromatin subfamily D [K11650]
smarcd2 (144536217): SWI/SNF-related matrix-associated actin-dependent regulator of chromatin subfamily D [K11650]
smarcd3b (144537171): SWI/SNF-related matrix-associated actin-dependent regulator of chromatin subfamily D [K11650]
arid1aa (144519847): AT-rich interactive domain-containing protein 1 [K11653]
arid1ab (144529337): AT-rich interactive domain-containing protein 1 [K11653]
144534744: AT-rich interactive domain-containing protein 1 [K11653]
smarca5 (144525604): SWI/SNF-related matrix-associated actin-dependent regulator of chromatin subfamily A member 5 [K11654; EC 5.6.2.-]
baz1b (144515510): bromodomain adjacent to zinc finger domain protein 1B [K11658]
actr6 (144521742): actin-related protein 6 [K11662]
ino80 (144533875): chromatin-remodeling ATPase INO80 [K11665; EC 5.6.2.-]
ino80da (144525274): INO80 complex subunit D [K11668]
actr8 (144520678): actin-related protein 8 [K11673]
mcrs1 (144516736): microspherule protein 1 [K11674]
arid2 (144537665): AT-rich interactive domain-containing protein 2 [K11765]
dpf2l (144524328): zinc finger protein ubi-d4 [K13196]
dpf2 (144527322): zinc finger protein ubi-d4 [K13196]
ss18 (144526416): protein SSXT [K15623]
dpf1 (144515659): zinc finger protein neuro-d4/cer-d4 [K22198]
dpf3 (144533383): zinc finger protein neuro-d4/cer-d4 [K22198]
144534724: zinc finger protein neuro-d4/cer-d4 [K22198]
gatad2ab (144523615): transcriptional repressor p66 [K23194]
gatad2b (144528442): transcriptional repressor p66 [K23194]

This pathway is ATP-dependent chromatin remodeling - Sander vitreus (walleye).
KEGG pathway svit03082
Class: Genetic Information Processing > Chromosome
